One subsystem of AGORA2 Alistipes onderdonkii ERR2230089, a genome-scale metabolic model of Alistipes onderdonkii ERR2230089, version 2.01: 18 reactions and 3 genes.

1. Hydrolysis of L-alanyl-L-aspartate, EC 3.4.11.23
   L-alanyl-L-aspartate + H2O ⇌ L-alanine + L-aspartate  (cytosol)
   Genes: ERR2230089.contigs.RAST.CDS.1809 or (ERR2230089.contigs.RAST.CDS.2239 or ERR2230089.contigs.RAST.CDS.1128)
   MetaNetX MNXR63966

2. Hydrolysis of L-alanyl-L-glutamine, EC 3.4.11.23
   L-alanyl-L-glutamine + H2O ⇌ L-alanine + L-glutamine  (cytosol)
   Genes: ERR2230089.contigs.RAST.CDS.1809 or (ERR2230089.contigs.RAST.CDS.2239 or ERR2230089.contigs.RAST.CDS.1128)
   MetaNetX MNXR63967

3. Hydrolysis of L-alanyl-L-glutamate, EC 3.4.11.23
   L-alanyl-L-glutamate + H2O ⇌ L-alanine + L-glutamate  (cytosol)
   Genes: ERR2230089.contigs.RAST.CDS.1809 or (ERR2230089.contigs.RAST.CDS.2239 or ERR2230089.contigs.RAST.CDS.1128)
   MetaNetX MNXR46338

4. Hydrolysis of L-alanylglycine, EC 3.4.11.23
   L-alanylglycine + H2O ⇌ L-alanine + Glycine  (cytosol)
   Genes: ERR2230089.contigs.RAST.CDS.1809 or (ERR2230089.contigs.RAST.CDS.1128 or ERR2230089.contigs.RAST.CDS.2239)
   MetaNetX MNXR63968

5. Hydrolysis of L-alanyl-L-histidine, EC 3.4.11.23
   L-alanyl-L-histidine + H2O ⇌ L-alanine + L-histidine  (cytosol)
   Genes: ERR2230089.contigs.RAST.CDS.1809 or (ERR2230089.contigs.RAST.CDS.1128 or ERR2230089.contigs.RAST.CDS.2239)
   MetaNetX MNXR63969

6. Hydrolysis of L-alanyl-L-leucine, EC 3.4.11.23
   L-alanyl-L-leucine + H2O ⇌ L-alanine + L-leucine  (cytosol)
   Genes: ERR2230089.contigs.RAST.CDS.1809 or (ERR2230089.contigs.RAST.CDS.2239 or ERR2230089.contigs.RAST.CDS.1128)
   MetaNetX MNXR14387

7. Hydrolysis of L-alanyl-L-threonine, EC 3.4.11.23
   L-alanyl-L-threonine + H2O ⇌ L-alanine + L-threonine  (cytosol)
   Genes: ERR2230089.contigs.RAST.CDS.1809 or (ERR2230089.contigs.RAST.CDS.2239 or ERR2230089.contigs.RAST.CDS.1128)
   MetaNetX MNXR80879

8. Hydrolysis of L-methionyl-L-alanine, EC 3.4.11.23
   H2O + L-methionyl-L-alanine ⇌ L-alanine + L-methionine  (cytosol)
   Genes: ERR2230089.contigs.RAST.CDS.1809 or (ERR2230089.contigs.RAST.CDS.1128 or ERR2230089.contigs.RAST.CDS.2239)
   MetaNetX MNXR80876

9. Hydrolysis of Glycyl-L-methionine, EC 3.4.11.23
   Glycyl-L-methionine + H2O ⇌ Glycine + L-methionine  (cytosol)
   Genes: ERR2230089.contigs.RAST.CDS.1809 or (ERR2230089.contigs.RAST.CDS.1128 or ERR2230089.contigs.RAST.CDS.2239)
   MetaNetX MNXR63965

10. Hydrolysis of Glycyl-L-asparagine, EC 3.4.11.23
   Glycyl-L-asparagine + H2O ⇌ L-asparagine + Glycine  (cytosol)
   Genes: ERR2230089.contigs.RAST.CDS.1809 or (ERR2230089.contigs.RAST.CDS.2239 or ERR2230089.contigs.RAST.CDS.1128)
   MetaNetX MNXR63971

11. Hydrolysis of Glycyl-L-aspartate, EC 3.4.11.23
   Glycyl-L-aspartate + H2O ⇌ L-aspartate + Glycine  (cytosol)
   Genes: ERR2230089.contigs.RAST.CDS.1809 or (ERR2230089.contigs.RAST.CDS.2239 or ERR2230089.contigs.RAST.CDS.1128)
   MetaNetX MNXR63975

12. Hydrolysis of Glycyl-L-glutamine, EC 3.4.11.23
   Glycyl-L-glutamine + H2O ⇌ L-glutamine + Glycine  (cytosol)
   Genes: ERR2230089.contigs.RAST.CDS.1809 or (ERR2230089.contigs.RAST.CDS.1128 or ERR2230089.contigs.RAST.CDS.2239)
   MetaNetX MNXR63972

13. Hydrolysis of Glycyl-L-glutamate, EC 3.4.11.23
   Glycyl-L-glutamate + H2O ⇌ L-glutamate + Glycine  (cytosol)
   Genes: ERR2230089.contigs.RAST.CDS.1809 or (ERR2230089.contigs.RAST.CDS.1128 or ERR2230089.contigs.RAST.CDS.2239)
   MetaNetX MNXR63973

14. Hydrolysis of Glycylleucine, EC 3.4.11.2
   Glycylleucine + H2O ⇌ Glycine + L-leucine  (cytosol)
   Genes: ERR2230089.contigs.RAST.CDS.1809 or (ERR2230089.contigs.RAST.CDS.2239 or ERR2230089.contigs.RAST.CDS.1128)
   MetaNetX MNXR100349

15. Hydrolysis of Glycylphenylalanine, EC 3.4.11.2
   Glycylphenylalanine + H2O ⇌ Glycine + L-phenylalanine  (cytosol)
   Genes: ERR2230089.contigs.RAST.CDS.1809 or (ERR2230089.contigs.RAST.CDS.2239 or ERR2230089.contigs.RAST.CDS.1128)
   MetaNetX MNXR100357

16. Hydrolysis of Prolylglycine, EC 3.4.13.18
   Glycylproline + H2O ⇌ Glycine + L-proline  (cytosol)
   Genes: ERR2230089.contigs.RAST.CDS.1809 or (ERR2230089.contigs.RAST.CDS.2239 or ERR2230089.contigs.RAST.CDS.1128)
   MetaNetX MNXR100360

17. Hydrolysis of Glycyl-L-tyrosine, EC 3.4.11.23
   Glycyl-L-tyrosine + H2O ⇌ Glycine + L-tyrosine  (cytosol)
   Genes: ERR2230089.contigs.RAST.CDS.1809 or (ERR2230089.contigs.RAST.CDS.1128 or ERR2230089.contigs.RAST.CDS.2239)
   MetaNetX MNXR29607

18. Gly-Cys aminopeptidase
   Gly-Cys + H2O → L-cysteine + Glycine  (cytosol)
   Genes: ERR2230089.contigs.RAST.CDS.1809 or (ERR2230089.contigs.RAST.CDS.2239 or ERR2230089.contigs.RAST.CDS.1128)
   MetaNetX MNXR29604

Subsystem: Peptide metabolism